Pathway: Peptidoglycan biosynthesis - Diaphorobacter nitroreducens
KEGG pathway dpy00550
Organism: Diaphorobacter nitroreducens (Prokaryotes > Bacteria > Betaproteobacteria > Diaphorobacter)
The steps and any description are KEGG's general ones. This genome's genes are matched to them by orthology.
Class: Metabolism > Glycan biosynthesis and metabolism

Peptidoglycan is a macromolecule made of long aminosugar strands cross-linked by short peptides. It forms the cell wall in bacteria surrounding the cytoplasmic membrane. The glycan strands are typically comprised of repeating N-acetylglucosamine (GlcNAc) and N-acetylmuramic acid (MurNAc) disaccharides. Each MurNAc is linked to a peptide of three to five amino acid residues. Disaccharide subunits are first assembled on the cytoplasmic side of the bacterial membrane on a polyisoprenoid anchor (lipid I and II). Polymerization of disaccharide subunits by transglycosylases and cross-linking of glycan strands by transpeptidases occur on the other side of the membrane. Bacterial cell wall biosynthesis inhibitors form a major class of antibiotics.

Reactions:
UDP-N-acetyl-alpha-D-glucosamine => UDP-N-acetyl-3-(1-carboxyvinyl)-D-glucosamine. Phosphoenolpyruvate + UDP-N-acetyl-alpha-D-glucosamine <=> UDP-N-acetyl-3-(1-carboxyvinyl)-D-glucosamine + Orthophosphate (R00660, EC 2.5.1.7). Catalysed by UDP-N-acetylglucosamine 1-carboxyvinyltransferase: BA022_11105, BA022_13195.
UDP-N-acetyl-3-(1-carboxyvinyl)-D-glucosamine => UDP-N-acetylmuramate. UDP-N-acetylmuramate + NAD+ <=> UDP-N-acetyl-3-(1-carboxyvinyl)-D-glucosamine + NADH + H+ (R03191, EC 1.3.1.98). Catalysed by UDP-N-acetylmuramate dehydrogenase: BA022_02495.
UDP-N-acetylmuramate => UDP-N-acetylmuramoyl-L-alanine. ATP + UDP-N-acetylmuramate + L-Alanine <=> ADP + Orthophosphate + UDP-N-acetylmuramoyl-L-alanine (R03193, EC 6.3.2.8). Catalysed by UDP-N-acetylmuramate--alanine ligase: BA022_17530.
UDP-N-acetylmuramoyl-L-alanine => UDP-N-acetylmuramoyl-L-alanyl-D-glutamate. ATP + UDP-N-acetylmuramoyl-L-alanine + D-Glutamate <=> ADP + Orthophosphate + UDP-N-acetylmuramoyl-L-alanyl-D-glutamate (R02783, EC 6.3.2.9). Catalysed by UDP-N-acetylmuramoylalanine--D-glutamate ligase: BA022_17515.
UDP-N-acetylmuramoyl-L-alanyl-gamma-D-glutamyl-L-lysine + D-Alanyl-D-alanine => UDPMurNAc(oyl-L-Ala-D-gamma-Glu-L-Lys-D-Ala-D-Ala). ATP + UDP-N-acetylmuramoyl-L-alanyl-gamma-D-glutamyl-L-lysine + D-Alanyl-D-alanine <=> ADP + Orthophosphate + UDPMurNAc(oyl-L-Ala-D-gamma-Glu-L-Lys-D-Ala-D-Ala) (R04573, EC 6.3.2.10). Catalysed by UDP-N-acetylmuramoyl-tripeptide--D-alanyl-D-alanine ligase: BA022_17505.
UDPMurNAc(oyl-L-Ala-D-gamma-Glu-L-Lys-D-Ala-D-Ala) + di-trans,poly-cis-Undecaprenyl phosphate => MurAc(oyl-L-Ala-D-gamma-Glu-L-Lys-D-Ala-D-Ala)-diphospho-undecaprenol. UDPMurNAc(oyl-L-Ala-D-gamma-Glu-L-Lys-D-Ala-D-Ala) + di-trans,poly-cis-Undecaprenyl phosphate <=> UMP + MurAc(oyl-L-Ala-D-gamma-Glu-L-Lys-D-Ala-D-Ala)-diphospho-undecaprenol (R05629, EC 2.7.8.13). Catalysed by phospho-N-acetylmuramoyl-pentapeptide-transferase: BA022_17510.
MurAc(oyl-L-Ala-D-gamma-Glu-L-Lys-D-Ala-D-Ala)-diphospho-undecaprenol => Undecaprenyl-diphospho-N-acetylmuramoyl-(N-acetylglucosamine)-L-alanyl-gamma-D-glutamyl-L-lysyl-D-alanyl-D-alanine. MurAc(oyl-L-Ala-D-gamma-Glu-L-Lys-D-Ala-D-Ala)-diphospho-undecaprenol + UDP-N-acetyl-alpha-D-glucosamine <=> Undecaprenyl-diphospho-N-acetylmuramoyl-(N-acetylglucosamine)-L-alanyl-gamma-D-glutamyl-L-lysyl-D-alanyl-D-alanine + UDP (R05662, EC 2.4.1.227). Catalysed by UDP-N-acetylglucosamine--N-acetylmuramyl-(pentapeptide) pyrophosphoryl-undecaprenol N-acetylglucosamine transferase: BA022_17525.
UDP-N-acetylmuramoyl-L-alanyl-D-glutamate => UDP-N-acetylmuramoyl-L-alanyl-gamma-D-glutamyl-meso-2,6-diaminopimelate. ATP + UDP-N-acetylmuramoyl-L-alanyl-D-glutamate + meso-2,6-Diaminoheptanedioate <=> ADP + Orthophosphate + UDP-N-acetylmuramoyl-L-alanyl-gamma-D-glutamyl-meso-2,6-diaminopimelate (R02788, EC 6.3.2.13). Catalysed by UDP-N-acetylmuramoyl-L-alanyl-D-glutamate--2,6-diaminopimelate ligase: BA022_17500.
UDP-N-acetylmuramoyl-L-alanyl-gamma-D-glutamyl-meso-2,6-diaminopimelate + D-Alanyl-D-alanine => UDP-N-acetylmuramoyl-L-alanyl-D-glutamyl-6-carboxy-L-lysyl-D-alanyl-D-alanine. ATP + UDP-N-acetylmuramoyl-L-alanyl-gamma-D-glutamyl-meso-2,6-diaminopimelate + D-Alanyl-D-alanine <=> ADP + Orthophosphate + UDP-N-acetylmuramoyl-L-alanyl-D-glutamyl-6-carboxy-L-lysyl-D-alanyl-D-alanine (R04617, EC 6.3.2.10). Catalysed by UDP-N-acetylmuramoyl-tripeptide--D-alanyl-D-alanine ligase: BA022_17505; MurE/MurF fusion protein: BA022_17500.
UDP-N-acetylmuramoyl-L-alanyl-D-glutamyl-6-carboxy-L-lysyl-D-alanyl-D-alanine + di-trans,poly-cis-Undecaprenyl phosphate => Undecaprenyl-diphospho-N-acetylmuramoyl-L-alanyl-D-glutamyl-meso-2,6-diaminopimeloyl-D-alanyl-D-alanine. UDP-N-acetylmuramoyl-L-alanyl-D-glutamyl-6-carboxy-L-lysyl-D-alanyl-D-alanine + di-trans,poly-cis-Undecaprenyl phosphate <=> UMP + Undecaprenyl-diphospho-N-acetylmuramoyl-L-alanyl-D-glutamyl-meso-2,6-diaminopimeloyl-D-alanyl-D-alanine (R05630, EC 2.7.8.13). Catalysed by phospho-N-acetylmuramoyl-pentapeptide-transferase: BA022_17510.
Undecaprenyl-diphospho-N-acetylmuramoyl-L-alanyl-D-glutamyl-meso-2,6-diaminopimeloyl-D-alanyl-D-alanine => Undecaprenyl-diphospho-N-acetylmuramoyl-(N-acetylglucosamine)-L-alanyl-D-glutamyl-meso-2,6-diaminopimeloyl-D-alanyl-D-alanine. Undecaprenyl-diphospho-N-acetylmuramoyl-L-alanyl-D-glutamyl-meso-2,6-diaminopimeloyl-D-alanyl-D-alanine + UDP-N-acetyl-alpha-D-glucosamine <=> Undecaprenyl-diphospho-N-acetylmuramoyl-(N-acetylglucosamine)-L-alanyl-D-glutamyl-meso-2,6-diaminopimeloyl-D-alanyl-D-alanine + UDP (R05032, EC 2.4.1.227). Catalysed by UDP-N-acetylglucosamine--N-acetylmuramyl-(pentapeptide) pyrophosphoryl-undecaprenol N-acetylglucosamine transferase: BA022_17525.
UDP-N-acetyl-3-(1-carboxyvinyl)-D-glucosamine => UDP-N-acetylmuramate. UDP-N-acetylmuramate + NADP+ <=> UDP-N-acetyl-3-(1-carboxyvinyl)-D-glucosamine + NADPH + H+ (R03192, EC 1.3.1.98). Catalysed by UDP-N-acetylmuramate dehydrogenase: BA022_02495.
D-Alanine <=> D-Alanyl-D-alanine. ATP + 2 D-Alanine <=> ADP + Orthophosphate + D-Alanyl-D-alanine (R01150, EC 6.3.2.4). Catalysed by D-alanine-D-alanine ligase: BA022_17535.
trans,trans-Farnesyl diphosphate => di-trans,poly-cis-Undecaprenyl diphosphate. trans,trans-Farnesyl diphosphate + 8 Isopentenyl diphosphate <=> di-trans,poly-cis-Undecaprenyl diphosphate + 8 Diphosphate (R06447, EC 2.5.1.31). Catalysed by undecaprenyl diphosphate synthase: BA022_07650.
di-trans,poly-cis-Undecaprenyl diphosphate => di-trans,poly-cis-Undecaprenyl phosphate. di-trans,poly-cis-Undecaprenyl diphosphate + H2O <=> di-trans,poly-cis-Undecaprenyl phosphate + Orthophosphate (R05627, EC 3.6.1.27). Catalysed by undecaprenyl-diphosphatase: BA022_09445.

Other genes on the map:
BA022_00490: penicillin-binding protein 1C [K05367; EC 2.4.99.28]
BA022_05720: penicillin-binding protein [K05366; EC 2.4.99.28, 3.4.16.4]
BA022_11240: penicillin-binding protein [K05366; EC 2.4.99.28, 3.4.16.4]
BA022_13570: peptidase [K07258; EC 3.4.16.4]
BA022_13720: penicillin-binding protein 2 [K05515; EC 3.4.16.4]
BA022_16150: D-alanyl-D-alanine carboxypeptidase/D-alanyl-D-alanine-endopeptidase [K07259; EC 3.4.16.4, 3.4.21.-]
BA022_17495: cell division protein [K03587; EC 3.4.16.4]
BA022_17520: cell division protein FtsW [K03588; EC 2.4.99.28]
BA022_17585: monofunctional biosynthetic peptidoglycan transglycosylase [K03814; EC 2.4.99.28]
BA022_17635: rod shape-determining protein RodA [K05837; EC 2.4.99.28]

Compounds on the reference map, across all species:
UDP-N-acetyl-alpha-D-glucosamine; D-Alanine; trans,trans-Farnesyl diphosphate; UDP-N-acetylmuramoyl-L-alanyl-D-glutamate; D-Alanyl-D-alanine; UDP-N-acetylmuramate; UDP-N-acetylmuramoyl-L-alanine; di-trans,poly-cis-Undecaprenyl diphosphate; UDP-N-acetyl-3-(1-carboxyvinyl)-D-glucosamine; UDPMurNAc(oyl-L-Ala-D-gamma-Glu-L-Lys-D-Ala-D-Ala); MurAc(oyl-L-Ala-D-gamma-Glu-L-Lys-D-Ala-D-Ala)-diphospho-undecaprenol; UDP-N-acetylmuramoyl-L-alanyl-gamma-D-glutamyl-meso-2,6-diaminopimelate; UDP-N-acetylmuramoyl-L-alanyl-D-glutamyl-6-carboxy-L-lysyl-D-alanyl-D-alanine; UDP-N-acetylmuramoyl-L-alanyl-gamma-D-glutamyl-L-lysine; Undecaprenyl-diphospho-N-acetylmuramoyl-(N-acetylglucosamine)-L-alanyl-gamma-D-glutamyl-L-lysyl-D-alanyl-D-alanine; Undecaprenyl-diphospho-N-acetylmuramoyl-(N-acetylglucosamine)-L-alanyl-D-isoglutaminyl-L-lysyl-D-alanyl-D-alanine; Undecaprenyl-diphospho-N-acetylmuramoyl-(N-acetylglucosamine)-L-alanyl-D-isoglutaminyl-L-lysyl-(glycyl)5-D-alanyl-D-alanine; Crosslinked peptidoglycan; Undecaprenyl-diphospho-N-acetylmuramoyl-L-alanyl-D-glutamyl-meso-2,6-diaminopimeloyl-D-alanyl-D-alanine; Undecaprenyl-diphospho-N-acetylmuramoyl-(N-acetylglucosamine)-L-alanyl-D-glutamyl-meso-2,6-diaminopimeloyl-D-alanyl-D-alanine; Undecaprenyl-diphospho-N-acetylmuramoyl-(N-acetylglucosamine)-L-alanyl-D-isoglutaminyl-L-lysyl-(glycyl)-D-alanyl-D-alanine; Undecaprenyl-diphospho-N-acetylmuramoyl-(N-acetylglucosamine)-L-alanyl-D-isoglutaminyl-L-lysyl-(glycyl)3-D-alanyl-D-alanine; Undecaprenyl-diphospho-N-acetylmuramoyl-(N-acetylglucosamine)-L-alanyl-gamma-D-glutamyl-L-lysyl-(L-alanyl-L-alanyl)-D-alanyl-D-alanine; Undecaprenyl-diphospho-N-acetylmuramoyl-(N-acetylglucosamine)-L-alanyl-gamma-D-glutamyl-L-lysyl-(L-alanyl)-D-alanyl-D-alanine; di-trans,poly-cis-Undecaprenyl phosphate; di-trans,poly-cis-Undecaprenol; UDP-N-acetyl-alpha-D-muramoyl-L-alanyl-L-glutamate

Related pathways:
D-Amino acid metabolism; Amino sugar and nucleotide sugar metabolism; Terpenoid backbone biosynthesis
